Thiamine diphosphate biosynthesis in Acinetobacter pittii PHEA-2

Class: Cofactor biosynthesis. Proteins placed by automatic annotation (unreviewed entries).

Sub-pathway: 4-methyl-5-(2-phosphoethyl)-thiazole from 5-(2-hydroxyethyl)-4-methylthiazole
Step 1 of 1: hydroxyethylthiazole kinase (EC 2.7.1.50). Genes: thiM (BDGL_001581, F0KH64)
  5-(2-hydroxyethyl)-4-methylthiazole + ATP = 4-methyl-5-(2-phosphooxyethyl)-thiazole + ADP + H(+) [RHEA:24212]

Sub-pathway: thiamine phosphate from 4-amino-2-methyl-5-diphosphomethylpyrimidine and 4-methyl-5-(2-phosphoethyl)-thiazole
Step 1 of 1: thiamine phosphate synthase (EC 2.5.1.3). Genes: thiE (BDGL_001933, F0KKF6)
  2-(2-carboxy-4-methylthiazol-5-yl)ethyl phosphate + 4-amino-2-methyl-5-(diphosphooxymethyl)pyrimidine + 2 H(+) = thiamine phosphate + CO2 + diphosphate [RHEA:47848]
  2-[(2R,5Z)-2-carboxy-4-methylthiazol-5(2H)-ylidene]ethyl phosphate + 4-amino-2-methyl-5-(diphosphooxymethyl)pyrimidine + 2 H(+) = thiamine phosphate + CO2 + diphosphate [RHEA:47844]
  4-methyl-5-(2-phosphooxyethyl)-thiazole + 4-amino-2-methyl-5-(diphosphooxymethyl)pyrimidine + H(+) = thiamine phosphate + diphosphate [RHEA:22328]

Sub-pathway: thiamine diphosphate from thiamine phosphate
Step 1 of 1: thiamine-phosphate kinase (EC 2.7.4.16). Genes: thiL (BDGL_002862, F0KHZ5)
  thiamine phosphate + ATP = thiamine diphosphate + ADP [RHEA:15913]

Not placed at a step:
Member: phosphomethylpyrimidine synthase (EC 4.1.99.17). Genes: thiC (BDGL_003162, F0KKM1)
  5-amino-1-(5-phospho-beta-D-ribosyl)imidazole + S-adenosyl-L-methionine = 4-amino-2-methyl-5-(phosphooxymethyl)pyrimidine + CO + 5'-deoxyadenosine + formate + L-methionine + 3 H(+) [RHEA:24840]
Member: thiazole synthase (EC 2.8.1.10). Genes: thiG (BDGL_001760, F0KIL0)
  [ThiS sulfur-carrier protein]-C-terminal-Gly-aminoethanethioate + 2-iminoacetate + 1-deoxy-D-xylulose 5-phosphate = [ThiS sulfur-carrier protein]-C-terminal Gly-Gly + 2-[(2R,5Z)-2-carboxy-4-methylthiazol-5(2H)-ylidene]ethyl phosphate + 2 H2O + H(+) [RHEA:26297]
Member: aminopyrimidine aminohydrolase (EC 3.5.99.2). Genes: thiED (BDGL_002754, F0KGR9)
  4-amino-5-aminomethyl-2-methylpyrimidine + H2O = 4-amino-5-hydroxymethyl-2-methylpyrimidine + NH4(+) [RHEA:31799]
  thiamine + H2O = 5-(2-hydroxyethyl)-4-methylthiazole + 4-amino-5-hydroxymethyl-2-methylpyrimidine + H(+) [RHEA:17509]
Other members. Genes: thiED (BDGL_000091, F0KEZ7)
